Chromatin organisation > nucleosome remodeling > ISWI chromatin remodeling complexes > ISWI-CDM complex > component MSI3
Erigeron canadensis, MapMan bin assignment (PLAZA 5.0)

Identifier: 12.4.2.2.2
Parent bin: Chromatin organisation > nucleosome remodeling > ISWI chromatin remodeling complexes > ISWI-CDM complex

Genes assigned to this bin (1):
- ECA246G0532
